Organism: Fibrella aestuarina BUZ 2. Proteins placed by automatic annotation (unreviewed entries).

Member: tRNA (guanine(46)-N(7))-methyltransferase (EC 2.1.1.33). Genes: trmB (FAES_3166, I0KAM2)
  guanosine(46) in tRNA + S-adenosyl-L-methionine = N(7)-methylguanosine(46) in tRNA + S-adenosyl-L-homocysteine [RHEA:42708]

Pathway: N(7)-methylguanine-tRNA biosynthesis (trna modification) in Fibrella aestuarina BUZ 2.
